Xylene degradation in Pyrobaculum sp. 1860
Subsystem of Path2Models BMID000000141866, a genome-scale metabolic model of Pyrobaculum sp. 1860. It holds 1 reaction and 2 genes.
The model assigns no subsystems; reactions are grouped by the KEGG pathway of their KEGG reaction, so a group may be only a fragment of its pathway. Arrows are two-way because the pipeline did not curate directions.

1. R05247 (MNXR15981_i), EC 1.13.11.-, 1.14.12.-
   H(+) + NADH(2-) + dioxygen + p-cumate ⇌ cis-5,6-dihydroxy-4-isopropylcyclohexa-1,3-dienecarboxylate + NAD(+)  (intracellular)
   Genes: P186_RS08795 or P186_RS08820
   KEGG R05247

Genes: P186_RS08795, P186_RS08820